A KEGG organism pathway
Organism: Alcaligenes aquatilis (Prokaryotes > Bacteria > Betaproteobacteria > Alcaligenes)
Projected from a reference pathway through KEGG orthologs, so not all of it need apply to this organism.
Only part of this genome's gene assignments is listed here.

## Genes
* D3M96_13680: serine acetyltransferase [K00640; EC 2.3.1.30]
* pgaC (D3M96_10060): poly-beta-1,6-N-acetyl-D-glucosamine synthase [K11936; EC 2.4.1.-]
* pgaD (D3M96_10055): biofilm PGA synthesis protein PgaD [K11937]

Name of this pathway: Exopolysaccharide biosynthesis - Alcaligenes aquatilis
KEGG pathway aaqu00543
Class: Metabolism > Glycan biosynthesis and metabolism
